Organism: Subtercola boreus. Proteins placed by automatic annotation (unreviewed entries).

Sub-pathway: L-seryl-tRNA(Sec) from L-serine and tRNA(Sec)
Step 1 of 1: serine--tRNA ligase (EC 6.1.1.11). Genes: serS (B7R54_00705, A0A3E0VDA9)
  tRNA(Ser) + L-serine + ATP = L-seryl-tRNA(Ser) + AMP + diphosphate + H(+) [RHEA:12292]
  tRNA(Sec) + L-serine + ATP = L-seryl-tRNA(Sec) + AMP + diphosphate + H(+) [RHEA:42580]

Pathway: selenocysteinyl-tRNA(Sec) biosynthesis (aminoacyl-trna biosynthesis) in Subtercola boreus.
